Organism: Candidatus Vesicomyidisocius calyptogenae. Proteins placed by automatic annotation (unreviewed entries).

Other members. Genes: nirB (COSY_0638, A5CWD4)

Pathway: nitrate reduction (assimilation) (nitrogen metabolism) in Candidatus Vesicomyidisocius calyptogenae.
